Sulfur metabolism in Equus caballus
Subsystem of Path2Models BMID000000140317, a genome-scale metabolic model of Equus caballus. It holds 7 reactions and 7 genes.
The model assigns no subsystems; reactions are grouped by the KEGG pathway of their KEGG reaction, so a group may be only a fragment of its pathway. Arrows are two-way because the pipeline did not curate directions.

1. ATP:adenylylsulfate 3'-phosphotransferase (MNXR513_i), EC 2.7.1.25
   H(+) + 3'-phosphoadenosine-5'-phosphosulfate + ADP <-> adenosine 5'-phosphosulfate + ATP  (intracellular)
   Genes: PAPSS2 or PAPSS1 or BPNT1 or BPNT2
   KEGG R00509

2. ATP:sulfate adenylyltransferase (MNXR4764_i), EC 2.7.7.4
   H(+) + ATP + sulfate <-> diphosphate(3-) + adenosine 5'-phosphosulfate  (intracellular)
   Genes: PAPSS2 or PAPSS1
   KEGG R00529

3. 3'-Phospho-5'-adenylyl sulfate 3'-phosphohydrolase (MNXR966_i), EC 3.1.3.7
   H2O + 3'-phosphoadenosine-5'-phosphosulfate <-> adenosine 5'-phosphosulfate + phosphate  (intracellular)
   Genes: BPNT1 or BPNT2 or PAPSS2 or PAPSS1
   KEGG R00508

4. ADP:sulfate adenylyltransferase (MNXR4859_i), EC 2.7.7.5
   H(+) + sulfate + ADP <-> adenosine 5'-phosphosulfate + phosphate  (intracellular)
   Genes: PAPSS2 or PAPSS1
   KEGG R00530

5. Adenylylsulfate sulfohydrolase (MNXR5457_i), EC 3.6.2.1
   H2O + adenosine 5'-phosphosulfate <-> 2 H(+) + AMP + sulfate  (intracellular)
   Genes: PAPSS2 or PAPSS1
   KEGG R00531

6. 3'-phosphoadenylyl-sulfate sulfohydrolase (MNXR5556_i), EC 2.8.2.-, 3.6.1.9, 3.6.2.2
   H2O + 3'-phosphoadenosine-5'-phosphosulfate <-> 2 H(+) + adenosine 3',5'-bisphosphate + sulfate  (intracellular)
   Genes: ENPP3 or ENPP1
   KEGG R00507

7. Sulfite:oxygen oxidoreductase (MNXR5501_i), EC 1.8.3.1
   H2O + dioxygen + HSO(3)(-) <-> H(+) + hydrogen peroxide + sulfate  (intracellular)
   Genes: SUOX
   KEGG R00533

Genes: PAPSS2, PAPSS1, BPNT1, BPNT2, ENPP3, ENPP1, SUOX